Organism: Asparagus officinalis
Source: MapMan bin assignment (PLAZA 5.0)

Component (1):
evm.TU.AsparagusV1_01.2263.V1.1

Key scaffold component (1):
evm.TU.AsparagusV1_01.2813.V1.1

Associated component SAP18 (1):
evm.TU.AsparagusV1_01.1149.V1.1

Associated component SAP30 (3):
evm.TU.AsparagusV1_10.1409.V1.1, evm.TU.AsparagusV1_03.2584.V1.1, evm.TU.AsparagusV1_04.1842.V1.1

Associated component HDC1/Rxt3 (1):
evm.TU.AsparagusV1_10.939.V1.1

MapMan bin: Chromatin organisation > post-translational histone modification > histone deacetylation > HD1 histone deacetylase family > class-I histone deacetylase activities > SNL-HDA19 histone deacetylase complex
Identifier: 12.3.2.1.1.2
Parent bin: Chromatin organisation > post-translational histone modification > histone deacetylation > HD1 histone deacetylase family > class-I histone deacetylase activities
Child terms with annotated genes: Chromatin organisation > post-translational histone modification > histone deacetylation > HD1 histone deacetylase family > class-I histone deacetylase activities > SNL-HDA19 histone deacetylase complex > deacetylase component HDA19 (1); Chromatin organisation > post-translational histone modification > histone deacetylation > HD1 histone deacetylase family > class-I histone deacetylase activities > SNL-HDA19 histone deacetylase complex > key scaffold component SNL (1); Chromatin organisation > post-translational histone modification > histone deacetylation > HD1 histone deacetylase family > class-I histone deacetylase activities > SNL-HDA19 histone deacetylase complex > associated component SAP18 (1); Chromatin organisation > post-translational histone modification > histone deacetylation > HD1 histone deacetylase family > class-I histone deacetylase activities > SNL-HDA19 histone deacetylase complex > associated component SAP30 (3); Chromatin organisation > post-translational histone modification > histone deacetylation > HD1 histone deacetylase family > class-I histone deacetylase activities > SNL-HDA19 histone deacetylase complex > associated component HDC1/Rxt3 (1)
